Organism: Sequoiadendron giganteum
Source: MapMan bin assignment (PLAZA 5.0)

Subgroup 1 (1):
SEGI_10409

Regulatory kinase (3):
SEGI_08723, SEGI_23546, SEGI_32390

MapMan bin: Photosynthesis > CAM/C4 photosynthesis > phosphoenolpyruvate (PEP) carboxylase activity
Identifier: 1.4.1
Parent bin: Photosynthesis > CAM/C4 photosynthesis
Child terms with annotated genes: Photosynthesis > CAM/C4 photosynthesis > phosphoenolpyruvate (PEP) carboxylase activity > PEP carboxylase (1); Photosynthesis > CAM/C4 photosynthesis > phosphoenolpyruvate (PEP) carboxylase activity > PEP carboxylase regulatory kinase (PPCK) (3)
